A KEGG organism pathway
Organism: Nitrospira tepida (Prokaryotes > Bacteria > Nitrospirota > Nitrospira)
Projected from a reference pathway through KEGG orthologs, so not all of it need apply to this organism.

Reactions:
Palmitoyl-CoA => Hexadecanoic acid. Palmitoyl-CoA + H2O <=> CoA + Hexadecanoic acid (R01274, EC 3.1.2.2, 3.1.2.-). Catalysed by acyl-CoA thioesterase I: DNFV4_00548.
Stearoyl-CoA => Oleoyl-CoA. Stearoyl-CoA + 2 Ferrocytochrome b5 + Oxygen + 2 H+ <=> Oleoyl-CoA + 2 Ferricytochrome b5 + 2 H2O (R02222, EC 1.14.19.1). Catalysed by stearoyl-CoA desaturase (Delta-9 desaturase): DNFV4_01529.
Palmitoyl-CoA => Palmitoleoyl-CoA. Palmitoyl-CoA + 2 Ferrocytochrome b5 + Oxygen + 2 H+ <=> Palmitoleoyl-CoA + 2 Ferricytochrome b5 + 2 H2O (R12173, EC 1.14.19.1). Catalysed by stearoyl-CoA desaturase (Delta-9 desaturase): DNFV4_01529.

Name of this pathway: Biosynthesis of unsaturated fatty acids - Nitrospira tepida
KEGG pathway nti01040
Class: Metabolism > Lipid metabolism
